Organism: Entomobacter blattae. Proteins placed by automatic annotation (unreviewed entries).

Sub-pathway: L-glutamate 5-semialdehyde from L-glutamate
Step 1 of 2: glutamate 5-kinase (EC 2.7.2.11). Genes: proB (JGUZn3_01490, A0A7H1NNQ4)
  L-glutamate + ATP = L-glutamyl 5-phosphate + ADP [RHEA:14877]
Step 2 of 2: glutamate-5-semialdehyde dehydrogenase (EC 1.2.1.41). Genes: proA_1 (JGUZn3_07160, A0A7H1NQ97)
  L-glutamate 5-semialdehyde + phosphate + NADP(+) = L-glutamyl 5-phosphate + NADPH + H(+) [RHEA:19541]

Sub-pathway: L-proline from L-glutamate 5-semialdehyde
Step 1 of 1: pyrroline-5-carboxylate reductase (EC 1.5.1.2). Genes: proC (JGUZn3_07030, A0A7H1NQ84)
  L-proline + NAD(+) = (S)-1-pyrroline-5-carboxylate + NADH + 2 H(+) [RHEA:14105]
  L-proline + NADP(+) = (S)-1-pyrroline-5-carboxylate + NADPH + 2 H(+) [RHEA:14109]

Pathway: L-proline biosynthesis (amino-acid biosynthesis) in Entomobacter blattae.
